# Protein export - Blastomyces gilchristii
KEGG pathway bgh03060
Organism: Blastomyces gilchristii (Eukaryotes > Fungi > Ascomycetes > Eurotiomycetes)
Projected from a reference pathway through KEGG orthologs, so not all of it need apply to this organism.
Class: Genetic Information Processing > Folding, sorting and degradation

Genes:
BDBG_01346: mitochondrial Oxa1p [K03217]
BDBG_01318: signal recognition particle protein [K03106; EC 3.6.5.4]
BDBG_08505: protein transporter SEC61 subunit alpha [K10956]
BDBG_09085: protein transporter SEC61 subunit beta [K09481]
BDBG_00783: protein transporter Sec61 subunit gamma [K07342]
BDBG_05562: translocation protein Sec62 [K12275]
BDBG_08404: translocation protein SEC63 [K09540]
BDBG_02130: glucose-regulated protein [K09490; EC 5.6.1.10]
BDBG_05139: uncharacterized protein [K03104]
BDBG_06166: signal recognition particle subunit SRP72 [K03108]
BDBG_03202: signal recognition particle subunit SRP68 [K03107]
BDBG_07627: signal recognition particle subunit SRP19 [K03105]
BDBG_05312: fused signal recognition particle receptor [K13431]
BDBG_09437: SRP receptor beta subunit [K12272]
BDBG_06308: ATPase GET3 [K01551; EC 7.3.2.7, 7.3.-.-]
BDBG_09402: DUF410 domain-containing protein [K23387]
BDBG_02654: uncharacterized protein [K23388]
BDBG_05933: protein phosphatase [K16365]
BDBG_06196: protein GET1 [K22384]
BDBG_03485: uncharacterized protein [K22386]
BDBG_08086: DUF788 domain-containing protein [K27164]
BDBG_07958: phosphate transporter [K27165]
BDBG_08547: microsomal signal peptidase Spc12 [K12946; EC 3.4.-.-]
BDBG_03129: signal peptidase I [K13280; EC 3.4.21.89]
BDBG_08281: signal peptidase I [K09647; EC 3.4.21.-]
BDBG_06596: mitochondrial inner membrane protease subunit Imp2 [K09648; EC 3.4.21.-]
